# Solute transport > carrier-mediated transport > VIT family

Organism: Helianthus annuus
Source: MapMan bin assignment (PLAZA 5.0)

Solute transport > carrier-mediated transport > VIT family > metal cation transporter (VIT) (6):
HanXRQChr16g0527241, HanXRQChr06g0169381, HanXRQChr15g0484141, HanXRQChr17g0565981, HanXRQChr12g0383081, HanXRQChr09g0251961

Solute transport > carrier-mediated transport > VIT family > metal cation transporter (MEB) (7):
- HanXRQChr07g0187591
- HanXRQChr01g0015261
- HanXRQChr07g0187611
- HanXRQChr09g0252091
- HanXRQChr09g0238581
- HanXRQChr01g0002711
- HanXRQChr10g0279501

Solute transport > carrier-mediated transport > VIT family > iron cation transporter (VTL) (16):
HanXRQChr02g0040751, HanXRQChr03g0068901, HanXRQChr03g0074671, HanXRQChr03g0074681, HanXRQChr04g0108971, HanXRQChr05g0133101, HanXRQChr10g0289081, HanXRQChr10g0294861, HanXRQChr11g0337091, HanXRQChr11g0337101, HanXRQChr11g0337611, HanXRQChr11g0337621, HanXRQChr11g0337631, HanXRQChr15g0484141, HanXRQChr16g0514121, HanXRQChr16g0514141

Identifier: 24.2.12
Parent bin: Solute transport > carrier-mediated transport
Child terms with annotated genes: Solute transport > carrier-mediated transport > VIT family > metal cation transporter (VIT) (6); Solute transport > carrier-mediated transport > VIT family > metal cation transporter (MEB) (7); Solute transport > carrier-mediated transport > VIT family > iron cation transporter (VTL) (16)
